A KEGG organism pathway
Organism: Geobacillus subterraneus (Prokaryotes > Bacteria > Bacilli > Geobacillus)
Projected from a reference pathway through KEGG orthologs, so not all of it need apply to this organism.

Reaction sequence 1 (genes listed for only part of it):
1. CO2 + D-Ribulose 1,5-bisphosphate => 3-Phospho-D-glycerate. Reaction R00024. No gene is listed for this step.
2. 3-Phospho-D-glycerate => 3-Phospho-D-glyceroyl phosphate. ATP + 3-Phospho-D-glycerate <=> ADP + 3-Phospho-D-glyceroyl phosphate (R01512, EC 2.7.2.3). Catalysed by phosphoglycerate kinase: pgk (GS3922_00965).
3. 3-Phospho-D-glyceroyl phosphate => D-Glyceraldehyde 3-phosphate. D-Glyceraldehyde 3-phosphate + Orthophosphate + NAD+ <=> 3-Phospho-D-glyceroyl phosphate + NADH + H+ (R01061, EC 1.2.1.12, 1.2.1.59). Catalysed by glyceraldehyde 3-phosphate dehydrogenase (phosphorylating): GS3922_00960; glyceraldehyde-3-phosphate dehydrogenase (NAD(P)+) (phosphorylating): GS3922_02580. Alternatively: D-Glyceraldehyde 3-phosphate + Orthophosphate + NADP+ <=> 3-Phospho-D-glyceroyl phosphate + NADPH + H+ (R01063, EC 1.2.1.59). Catalysed by glyceraldehyde-3-phosphate dehydrogenase (NAD(P)+) (phosphorylating): GS3922_02580.
4. D-Glyceraldehyde 3-phosphate <=> Glycerone phosphate (R01015, EC 5.3.1.1). Catalysed by triosephosphate isomerase (TIM): tpiA (GS3922_00970).
5. D-Glyceraldehyde 3-phosphate + Glycerone phosphate => D-Fructose 1,6-bisphosphate. D-Fructose 1,6-bisphosphate <=> Glycerone phosphate + D-Glyceraldehyde 3-phosphate (R01068, EC 4.1.2.13). Catalysed by fructose-bisphosphate aldolase, class II: GS3922_07130, GS3922_16340.
6. D-Fructose 1,6-bisphosphate => D-Fructose 6-phosphate. D-Fructose 1,6-bisphosphate + H2O <=> D-Fructose 6-phosphate + Orthophosphate (R00762, EC 3.1.3.11). Catalysed by fructose-1,6-bisphosphatase II: glpX (GS3922_16355).
7. D-Fructose 6-phosphate + D-Glyceraldehyde 3-phosphate <=> D-Erythrose 4-phosphate + D-Xylulose 5-phosphate (R01067, EC 2.2.1.1). Catalysed by transketolase: GS3922_09850.
8. D-Erythrose 4-phosphate + Glycerone phosphate => Sedoheptulose 1,7-bisphosphate. Sedoheptulose 1,7-bisphosphate <=> Glycerone phosphate + D-Erythrose 4-phosphate (R01829, EC 4.1.2.13). Catalysed by fructose-bisphosphate aldolase, class II: GS3922_07130, GS3922_16340.
9. From the product of step 7: D-Erythrose 4-phosphate + D-Fructose 6-phosphate => Sedoheptulose 7-phosphate + D-Glyceraldehyde 3-phosphate. Sedoheptulose 7-phosphate + D-Glyceraldehyde 3-phosphate <=> D-Erythrose 4-phosphate + D-Fructose 6-phosphate (R08575, EC 2.2.1.2). Catalysed by transaldolase: GS3922_16345.
10. From the product of step 8: Sedoheptulose 1,7-bisphosphate => Sedoheptulose 7-phosphate. Reaction R01845. No gene is listed for this step.
11. Sedoheptulose 7-phosphate + D-Glyceraldehyde 3-phosphate <=> D-Ribose 5-phosphate + D-Xylulose 5-phosphate (R01641, EC 2.2.1.1). Catalysed by transketolase: GS3922_09850.
12. D-Ribose 5-phosphate <=> D-Ribulose 5-phosphate (R01056, EC 5.3.1.6). Catalysed by ribose 5-phosphate isomerase B: GS3922_16415.
13. From the product of step 11: D-Xylulose 5-phosphate => D-Ribulose 5-phosphate. D-Ribulose 5-phosphate <=> D-Xylulose 5-phosphate (R01529, EC 5.1.3.1). Catalysed by ribulose-phosphate 3-epimerase: GS3922_10640.
14. D-Ribulose 5-phosphate => D-Ribulose 1,5-bisphosphate. Reaction R01523. No gene is listed for this step.

Further reactions:
* Oxaloacetate => (S)-Malate. (S)-Malate + NAD+ <=> Oxaloacetate + NADH + H+ (R00342, EC 1.1.1.37). Catalysed by malate dehydrogenase: GS3922_02545.
* Oxaloacetate => Phosphoenolpyruvate. ATP + Oxaloacetate <=> ADP + Phosphoenolpyruvate + CO2 (R00341, EC 4.1.1.49). Catalysed by phosphoenolpyruvate carboxykinase (ATP): GS3922_02010.

This pathway is Carbon fixation in photosynthetic organisms - Geobacillus subterraneus.
KEGG pathway gsr00710
Class: Metabolism > Energy metabolism
